Organism: Arboricoccus pini. Proteins placed by automatic annotation (unreviewed entries).

Sub-pathway: D-glyceraldehyde 3-phosphate and glycerone phosphate from D-glucose
Step 2 of 4: glucose-6-phosphate isomerase (EC 5.3.1.9). Genes: pgi (SAMN07250955_105118, A0A212R3A4)
  alpha-D-glucose 6-phosphate = beta-D-fructose 6-phosphate [RHEA:11816]
Step 4 of 4: fructose-bisphosphate aldolase (EC 4.1.2.13). Genes: SAMN07250955_12049 (A0A212S247)
  beta-D-fructose 1,6-bisphosphate = D-glyceraldehyde 3-phosphate + dihydroxyacetone phosphate [RHEA:14729]

Sub-pathway: D-glyceraldehyde 3-phosphate from glycerone phosphate
Step 1 of 1: triose-phosphate isomerase (EC 5.3.1.1). Genes: tpiA (SAMN07250955_102129, A0A212QP01)
  D-glyceraldehyde 3-phosphate = dihydroxyacetone phosphate [RHEA:18585]

Sub-pathway: pyruvate from D-glyceraldehyde 3-phosphate
Step 2 of 5: phosphoglycerate kinase (EC 2.7.2.3). Genes: pgk (SAMN07250955_101108, A0A212PX89)
  (2R)-3-phosphoglycerate + ATP = (2R)-3-phospho-glyceroyl phosphate + ADP [RHEA:14801]
Step 3 of 5: phosphoglycerate mutase (2,3-diphosphoglycerate-dependent) (EC 5.4.2.11); phosphoglycerate mutase (2,3-diphosphoglycerate-independent) (EC 5.4.2.12). Genes: gpmI (SAMN07250955_104115, A0A212QY31), gpmA (SAMN07250955_11314, A0A212RS33)
  (2R)-2-phosphoglycerate = (2R)-3-phosphoglycerate [RHEA:15901]
Step 4 of 5: phosphopyruvate hydratase (EC 4.2.1.11). Genes: eno (SAMN07250955_102125, A0A212QPC5)
  (2R)-2-phosphoglycerate = phosphoenolpyruvate + H2O [RHEA:10164]
Step 5 of 5: pyruvate kinase (EC 2.7.1.40). Genes: SAMN07250955_10784 (A0A212RCE8)
  pyruvate + ATP = phosphoenolpyruvate + ADP + H(+) [RHEA:18157]

Pathway: glycolysis (carbohydrate degradation) in Arboricoccus pini.
